Glycerol degradation via glycerol kinase pathway in Streptomyces stelliscabiei

Class: Polyol metabolism. Proteins placed by automatic annotation (unreviewed entries).

Sub-pathway: sn-glycerol 3-phosphate from glycerol
Step 1 of 1: glycerol kinase (EC 2.7.1.30). Genes: glpK (H4687_001737, A0A8I0P5D0), glpK (H4687_002010, A0A8I0TQH4)
  glycerol + ATP = sn-glycerol 3-phosphate + ADP + H(+) [RHEA:21644]
